52773.3 (emmamglass/PATHGENN): Reactions with no subsystem
Organism: Schaalia meyeri
77 reactions and 74 genes.
Identifiers like cpaf:C6V80_04745 are KEGG genes, often of other species, which seem to stand in for this genome's matching genes.

1. Pled, EC 2.7.7.65
   2 GTP <=> 2 PPi + cdiGMP + 2 H+  (cytosol)
   Genes: cpaf:C6V80_04745 or acp:A2cp1_3625 or hax:BALOs_2501 or pcay:FRD00_14370 or msd:MYSTI_04949 or mbu:Mbur_1899 or scl:sce1764 or wsu:WS0344 or din:Selin_2550

2. [enzyme]-S-sulfanylcysteine:tRNA-uridine sulfurtransferase(ATP-hydrolysing), EC 2.8.1.4
   ATP + tRNA uridine + C15812 <=> tRNA containing s2U + AMP + C15811 + PPi  (cytosol)
   Genes: amy:ADJ76_04080

3. N-Acetylmuramoyl-Ala amidohydrolase, EC 3.5.1.28
   N-Acetylmuramoyl-Ala + H2O <=> N-Acetyl-D-muramoate + L-Alanine  (cytosol)
   Genes: bwd:CT694_28160 or cbb:CLD_1430 or sala:ESZ53_09815 or micg:GJV80_20440

4. Protein biosynthesis
   0.05 L-Tryptophan + 0.5 L-Alanine + 0.25 L-Arginine + 0.5 L-Asparagine + 0.5 L-Aspartate + 0.05 L-Cysteine + 0.25 L-Glutamine + 0.5 L-Glutamate + 0.5 Glycine + 0.05 L-Histidine + 0.5 L-Isoleucine + 0.5 L-Leucine + 0.5 L-Lysine + 0.25 L-Methionine + 0.5 L-Phenylalanine + 0.25 L-Proline + 0.5 L-Serine + 0.5 L-Threonine + 0.25 L-Tyrosine + 0.5 L-Valine + H2O + 20 ATP => Protein biosynthesis + 20 ADP + 20 Phosphate  (cytosol)

5. Biomass Reaction
   0.4 Protein biosynthesis + 0.15 RNA transcription + 0.05 DNA replication + 0.05 Lipid + 0.2 Cofactor Pool + 20 H2O + 20 ATP => Biomass + 20 ADP + 20 Phosphate  (cytosol)

6. NADH:(quinone-acceptor) oxidoreductase, EC 1.6.5.2
   Vitamin K + NADH + H+ <=> Reduced Vitamin K + NAD  (cytosol)
   Genes: bcz:BCE33L3128 or amy:ADJ76_07975 or dat:HRM2_16600 or fki:FK004_05220 or amy:ADJ76_04610

7. Cytochrome C Oxidase, EC 1.7.2.1, 1.9.3.1
   4 Cytochrome c2+ + O2 + 4 H+ <=> 4 Cytochrome c3+ + 2 H2O  (cytosol)
   Genes: hhy:Halhy_4875

8. (FeFe)-hydrogenase, EC 1.12.7.2, 1.12.99.-
   2 Reducedferredoxin + 2 H+ <=> 2 Oxidizedferredoxin + H2  (cytosol)
   Genes: thg:TCELL_1277 or tsi:TSIB_1299 or cpo:COPRO5265_0933

9. 4-(phosphonooxy)threonine:NAD oxidoreductase, EC 1.1.1.262
   NAD + 4-(Phosphonooxy)-threonine => NADH + CO2 + 3-Amino-2-oxopropyl phosphate  (cytosol)
   Genes: rhj:HZY79_12550

10. 3'(2'),5'-BISPHOSPHATE-NUCLEOTIDASE-RXN, EC 3.1.3.7
   Adenosine 3-5-bisphosphate + H2O => Phosphate + AMP  (cytosol)
   Genes: amy:ADJ76_05455 or kst:KSMBR1_2007 or thef:E1B22_09015 or dal:Dalk_2742

11. Dihydrolipoamide Dehydrogenase, EC 1.8.1.4
   Dihydrolipoamide + NAD <=> Lipoamide + NADH + H+  (cytosol)
   Genes: amy:ADJ76_05910 or amy:ADJ76_03385 or ntp:CRH09_11370

12. 3-Methyl-2-Oxobutanoate:Lipoamide Oxidoreductase(Decarboxylating And Acceptor-2-Methylpropanoylating), EC 1.2.4.4
   H+ + 3-Methyl-2-oxobutanoate + Lipoamide => S-(2-Methylpropionyl)-dihydrolipoamide + CO2  (cytosol)
   Genes: amy:ADJ76_05905

13. 2-oxoisovalerate dehydrogenase, putative / 3-methyl-2-oxobutanoate dehydrogenase, putative / branched-chain alpha-keto acid dehydrogenase E1 alpha subunit, putative, EC 1.2.4.4
   2-Oxo-3-methylvalerate + H+ + Lipoamide <=> S-(2-Methylbutanoyl)-dihydrolipoamide + CO2  (cytosol)
   Genes: amy:ADJ76_05905

14. PYRUVATEDECARB-RXN, EC 1.2.4.1
   Pyruvate + H+ + Lipoamide => CO2 + S-Acetyldihydrolipoamide  (cytosol)
   Genes: amy:ADJ76_03635

15. ATP:N-acetyl-D-glucosamine 1-phosphotransferase, EC 2.7.1.162
   ATP + N-Acetyl-beta-D-glucosamine <=> 2-acetamido-2-deoxy-1-O-phosphonato-alpha-D-glucopyranose + ADP + H+  (cytosol)
   Genes: mro:MROS_1678 or pacd:EGX94_02510

16. 2-dehydro-L-idonate:NADP+ 5-oxidoreductase, EC 1.1.1.274
   2-Dehydro-D-galactonate + NADP <=> 2,5-diketo-D-gluconate + NADPH + H+  (cytosol)
   Genes: amy:ADJ76_08755 or lmoi:VV02_24580

17. O3-Acetyl-L-serine acetate-lyase (adding hydrogen sulfide), EC 2.5.1.47, 2.5.1.49
   H2S2O3 + trdrd + O-Acetyl-L-serine <=> Acetate + Sulfite + trdox + H+ + L-Cysteine  (cytosol)
   Genes: amy:ADJ76_04015

18. Hydrogen Sulfide Nadp Oxidoreductase
   3 H2O + NADP + H2S <=> NADPH + 5 H+ + Sulfite  (cytosol)
   Genes: rpc:RPC_0660

19. Atp:L-Selenomethione S-Adenosyltransferase, EC 2.5.1.6
   Selenomethionine + H2O + ATP <=> Se-Adenosylselenomethionine + Phosphate + PPi + H+  (cytosol)
   Genes: amy:ADJ76_03210

20. UDP-glucose:ditrans,octacis-undecaprenyl-phosphate glucose phosphotransferase, EC 2.7.8.31
   (2Z,6Z,10Z,14Z,18Z,22Z,26Z,30Z,34E,38E)-3,7,11,15,19,23,27,31,35,39,43-undecamethyltetratetraconta-2,6,10,14,18,22,26,30,34,38,42-undecaen-1-yl phosphate + UDP-glucose <=> alpha-D-Glucopyranosyl-diphospho-ditrans,octacis-undecaprenol + UMP  (cytosol)
   Genes: bbt:BBta_1068

21. Purine-Nucleoside:Phosphate Ribosyltransferase, EC 2.4.2.1
   Purine + Ribose 1-phosphate => Nebularine + Phosphate  (cytosol)
   Genes: amy:ADJ76_04585 or amy:ADJ76_00720

22. (S)-2-Acetolactate pyruvate-lyase (carboxylating), EC 2.2.1.6
   2-Hydroxyethyl-ThPP + Pyruvate <=> (2S)-2-hydroxy-2-methyl-3-oxobutanoate + TPP  (cytosol)
   Genes: amy:ADJ76_01830 or amy:ADJ76_01835

23. (S)-2-Aceto-2-hydroxybutanoate pyruvate-lyase (carboxylating), EC 2.2.1.6
   2-Oxobutyrate + 2-Hydroxyethyl-ThPP <=> 2-Aceto-2-hydroxybutanoate + TPP  (cytosol)
   Genes: amy:ADJ76_01830 or amy:ADJ76_01835

24. 2-Acetolactate pyruvate-lyase (carboxylating), EC 2.2.1.6
   Pyruvate + 2-Hydroxyethyl-ThPP <=> TPP + ALCTT  (cytosol)
   Genes: amy:ADJ76_01830 or amy:ADJ76_01835

25. GDP-mannose:D-Glc-beta-(1->4)-Glc-alpha-1-diphospho-ditrans,octacis-undecaprenol 3-alpha-mannosyltransferase, EC 2.4.1.252
   D-Glc-beta-(1->4)-Glc-alpha-1-diphospho-ditrans,octacis-undecaprenol + GDP-mannose <=> D-Man-alpha-(1->3)-D-Glc-beta-(1->4)-D-Glc-alpha-1-diphospho-ditrans,octacis-undecaprenol + GDP  (cytosol)
   Genes: sjp:SJA_C2-01960

26. UDP-glucuronate:D-Man-alpha-(1->3)-D-Glc-beta-(1->4)-D-Glc-alpha-1-diphospho-ditrans,octacis-undecaprenol beta-1,2-glucuronyltransferase, EC 2.4.1.264
   UDPglucuronate + D-Man-alpha-(1->3)-D-Glc-beta-(1->4)-D-Glc-alpha-1-diphospho-ditrans,octacis-undecaprenol <=> D-GlcA-beta-(1->2)-D-Man-alpha-(1->3)-D-Glc-beta-(1->4)-D-Glc-alpha-1-diphospho-ditrans,octacis-undecaprenol + UDP  (cytosol)
   Genes: aace:A0U92_11530

27. GDP-mannose:GlcA-beta-(1->2)-D-Man-alpha-(1->3)-D-Glc-beta-(1->4)-D-Glc-alpha-1-diphospho-ditrans,octacis-undecaprenol 4-beta-mannosyltransferase, EC 2.4.1.251
   D-GlcA-beta-(1->2)-D-Man-alpha-(1->3)-D-Glc-beta-(1->4)-D-Glc-alpha-1-diphospho-ditrans,octacis-undecaprenol + GDP-mannose <=> D-Man-beta-(1,4)- GlcA-beta-(1,2)-D-Man-alpha-(1,3)-D-Glc-beta-(1,4)-Glc-alpha-1-diphosphoundecaprenol + GDP  (cytosol)
   Genes: mik:FOE78_04005

28. Geranylgeranyl Reductase
   NADPH + 5 H+ + Geranylgeranyl diphosphate <=> NADP + Phytyl diphosphate  (cytosol)
   Genes: hha:Hhal_1602

29. Fructokinase, EC 2.7.1.1, 2.7.1.4
   ATP + D-Fructose <=> ADP + H+ + D-fructose-6-phosphate  (cytosol)
   Genes: amy:ADJ76_02475 or amy:ADJ76_01110

30. dTDPglucose 4-epimerase, EC 5.1.3.2
   dTDPglucose <=> dTDP-galactose  (cytosol)
   Genes: amy:ADJ76_01305 or amy:ADJ76_05295

31. ATP:adenylylsulfate 3'-phosphotransferase, EC 2.7.1.25
   Adenylylselenate + ATP <=> 3'-Phosphoadenylylselenate + ADP + H+  (cytosol)
   Genes: nde:NIDE0411 or rey:O5Y_00635 or brc:BCCGELA001_32535 or azz:DEW08_13305 or pmob:HG718_01310

32. Os03g0599800 protein, EC 5.4.99.30
   UDP-L-arabinofuranose <=> UDP-L-arabinose  (cytosol)
   Genes: amy:ADJ76_03910

33. biotin carboxylase, EC 6.3.4.14
   ATP + H2CO3 + Holo-[carboxylase] <=> Carboxybiotin-carboxyl-carrier protein + ADP + Phosphate + H+  (cytosol)
   Genes: amy:ADJ76_03960

34. Dolichyl-phosphate-D-mannose:protein O-D-mannosyltransferase, EC 2.4.1.109
   Protein serine + Dolichyl phosphate D-mannose <=> O-D-Mannosylprotein + H+ + Dolichyl phosphate  (cytosol)
   Genes: amy:ADJ76_05860

35. Cyanoglycoside glucohydrolase, EC 3.2.1.21
   Cyanoglycoside + H2O <=> Cyanohydrin + D-Glucose  (cytosol)
   Genes: now:GBF35_11770

36. B-Galactosidase, EC 3.2.1.108, 3.2.1.23
   D-Glucose + Galactose => LACT + H2O  (cytosol)
   Genes: amy:ADJ76_06880 or alus:STSP2_02529 or amy:ADJ76_00520

37. deoxycholoyl-CoA hydrolase, EC 3.1.2.26
   Deoxycholoyl-CoA + H2O => Deoxycholate + CoA + H+  (cytosol)
   Genes: ag:AAC45415

38. Alpha-Amylase, Amy3, Putative / 1,4-Alpha-D-Glucan Glucanohydrolase, Putative, EC 3.2.1.1
   Starch <=> Dextrin  (cytosol)
   Genes: amy:ADJ76_01210

39. CTP:tRNA cytidylyltransferase, EC 2.7.7.72
   tRNA with a 3' cytidine + CTP <=> tRNA with a 3' CC + PPi + H+  (cytosol)
   Genes: gfo:GFO_2283

40. ATP:tRNA adenylyltransferase, EC 2.7.7.72
   tRNA with a 3' CC + ATP <=> tRNA with a 3' CCA end + PPi + H+  (cytosol)
   Genes: gfo:GFO_2283

41. tRNA-guanine:queuine tRNA-ribosyltransferase, EC 2.4.2.29
   Base Q + tRNA guanine <=> tRNA queuine + Guanine  (cytosol)
   Genes: amy:ADJ76_03430

42. Protein N6 Octanoyl Lysine Sulfur Sulfurtransferase
   2 S + S-Adenosyl-L-methionine + Protein N6-(octanoyl)lysine <=> L-Methionine + H+ + 5'-Deoxyadenosine + Protein N6-(lipoyl)lysine  (cytosol)
   Genes: amy:ADJ76_03615

43. Monocarboxylic acid amide amidohydrolase, EC 3.5.1.4
   Monocarboxylic acid amide + H2O <=> NH3 + Carboxylic acid  (cytosol)
   Genes: lagg:B0E33_10030

44. (3R)-3-hydroxyacyl-CoA hydro-lyase, EC 4.2.1.119
   (R)-3-Hydroxyacyl-CoA <=> trans-2-Enoyl-CoA + H2O  (cytosol)
   Genes: pcay:FRD00_09620

45. R05617_c
   14 Farnesylfarnesylgeraniol + 37 1-4-Dihydroxy-2-naphthoate <=> 27 CO2 + 14 PPi + 135 H+ + 47 2dmmq7  (cytosol)
   Genes: amy:ADJ76_06285

46. Glucose 6-Phosphate Dehydrogenase (G6P-A), EC 1.1.1.49
   NADP + 6-O-phosphonato-alpha-D-glucopyranose <=> NADPH + H+ + 6-phospho-D-glucono-1-5-lactone  (cytosol)
   Genes: amy:ADJ76_03025

47. RNA transcription
   0.5 CTP + 0.5 UTP + 2 ATP + 0.5 GTP + H2O => RNA transcription + 2 ADP + 2 Phosphate + PPi  (cytosol)

48. Phosphatidylglycerol synthase (n-C18:0), EC 2.7.8.5
   CDP-1,2-dioctadecanoylglycerol + Glycerol-3-phosphate => Phosphatidylglycerophosphate dioctadecanoyl + CMP  (cytosol)

49. phosphatidylglycerol phosphate phosphatase (n-C18:0), EC 3.1.3.27
   H2O + Phosphatidylglycerophosphate dioctadecanoyl => Phosphatidylglycerol dioctadecanoyl + Phosphate + H+  (cytosol)

50. Lipid composition
   0.005 Phosphatidylglycerophosphate ditetradecanoyl + 0.005 Phosphatidylglycerophosphate dihexadecanoyl + 0.005 Phosphatidylglycerol dioctadecanoyl + 0.005 Diglucosyl-1,2 dipalmitoylglycerol + 0.005 Diglucosyl-1,2 dimyristoylglycerol + 0.005 Monoglucosyl-1,2 dipalmitoylglycerol + 0.005 Monoglucosyl-1,2 dimyristoylglycerol => Lipid  (cytosol)

51. RXN-10033
   NH3 + H+ + 5-Dehydroquinate => 4 H2O + ABEE  (cytosol)

52. Cofactor Pool
   0.005 Mn2+ + 0.005 Na+ + 0.005 Ca2+ + 0.005 BIOT + 0.005 PAN + 0.005 Pyridoxol + 0.005 Folate + 0.005 Nicotinamide + 0.005 ABEE + 0.005 Riboflavin + 0.005 Thiamin + 0.005 Co2+ + 0.005 Mg + 0.005 Fe2+ + 0.005 K+ + 0.005 Cl- + 0.005 Acetyl-CoA + 0.0005 CoA + 0.0005 FAD + 0.005 NAD + 0.005 NADH + 0.005 NADP + 0.005 NADPH + 0.005 ATP + 0.005 ADP + 0.5 Phosphate + 0.005 PPi + 0.005 GTP + 0.005 GDP => Cofactor Pool  (cytosol)

53. L-Arginine,NADPH:oxygen oxidoreductase (nitric-oxide-forming), EC 1.14.13.39
   NADPH + 3 O2 + 2 L-Arginine => 2 H2O + NADP + H+ + 2 Citrulline + 2 NO  (cytosol)

54. Nitric Oxide,Nad(P)H:Oxygen Oxidoreductase, EC 1.14.12.17
   2 NO + NADH-P-OR-NOP + 2 O2 => 2 Nitrate + NAD(P)+ + H+  (cytosol)

55. (S)-1-pyrroline-5-carboxylate:NAD+ oxidoreductase, EC 1.5.1.12
   2 H2O + 1-Pyrroline-5-carboxylate + NAD(P)+ => L-Glutamate + H+ + NADH-P-OR-NOP  (cytosol)

56. Glutamyl-tRNA Reductase, EC 1.2.1.70, 6.1.1.17
   8 ATP + 8 NADPH + 8 L-Glutamate => 8 NADP + 8 PPi + 8 AMP + 8 L-Glutamate1-semialdehyde  (cytosol)

57. Sodium Pump, EC 3.6.3.9, 7.2.2.l
   H2O [extracellular] + 3 Na+ [extracellular] + ATP [cytosol] + 2 K+ [extracellular] => ADP [cytosol] + Phosphate [cytosol] + H+ [cytosol] + 2 K+ [cytosol] + 3 Na+ [cytosol]

58. 4-amino-2-methyl-5-phosphomethylpyrimidine synthetase
   H2O + AIR => 4-Amino-5-phosphomethyl-2-methylpyrimidine + 2 Formate + 4 H+  (cytosol)

59. DNA replication
   dATP + 0.5 dCTP + TTP + 0.5 dGTP + 4 ATP + H2O => DNA replication + 4 ADP + 4 Phosphate + PPi  (cytosol)

60. fatty-acyl-CoA synthase (n-C18:0CoA)
   2 NADPH + 3 H+ + Malonyl-CoA + Palmitoyl-CoA => H2O + 2 NADP + CoA + CO2 + strcoa  (cytosol)

61. Glycerol-3-Phosphate: Acyl-Coa Acyltransferase (16:0), EC 2.3.1.15
   H+ + Glycerol-3-phosphate + Palmitoyl-CoA => CoA + 1-hexadecanoyl-sn-glycerol 3-phosphate  (cytosol)

62. palmitoyl-1-acylglycerol-3-phosphate O-acyltransferase, EC 2.3.1.51
   1-hexadecanoyl-sn-glycerol 3-phosphate + Palmitoyl-CoA => CoA + 1,2-dihexadecanoyl-sn-glycerol 3-phosphate  (cytosol)

63. Phosphatidate phosphatase (n-C16:0), EC 3.1.3.4
   1,2-dihexadecanoyl-sn-glycerol 3-phosphate + H2O => Phosphate + H+ + 1,2-Diacyl-sn-glycerol dihexadecanoyl  (cytosol)

64. palmitoyl-UDP-glucosyltransferase (monoglucosyl)
   1,2-Diacyl-sn-glycerol dihexadecanoyl + UDP-glucose => Monoglucosyl-1,2 dipalmitoylglycerol + UDP  (cytosol)

65. palmitoyl-UDP-glucosyltransferase (diglucosyl)
   UDP-glucose + Monoglucosyl-1,2 dipalmitoylglycerol => Diglucosyl-1,2 dipalmitoylglycerol + UDP  (cytosol)

66. CDP-diacylglycerol synthetase (n-C16:0), EC 2.7.7.41
   CTP + 1,2-dihexadecanoyl-sn-glycerol 3-phosphate => PPi + H+ + CDP-1,2-dihexadecanoylglycerol  (cytosol)

67. Phosphatidylglycerol synthase (n-C16:0), EC 2.7.8.5
   CDP-1,2-dihexadecanoylglycerol + Glycerol-3-phosphate => Phosphatidylglycerophosphate dihexadecanoyl + CMP  (cytosol)

68. FA_Synth
   H2O + 7 ATP + 14 NADPH + 8 Acetyl-CoA + 6 H+ => 14 NADP + 7 ADP + 7 Phosphate + 8 CoA + Palmitate  (cytosol)

69. Palmitate-[Acyl-Carrier-Protein] Ligase, EC 6.2.1.20
   ATP + Palmitate + ACP => PPi + AMP + 2 H+ + Palmitoyl-ACP  (cytosol)

70. glycerol-3-phosphate acyltransferase (C14:0), EC 2.3.1.15
   Glycerol-3-phosphate + Myristoyl-ACP => ACP + 1-tetradecanoyl-sn-glycerol 3-phosphate  (cytosol)

71. 1-tetradecanoyl-sn-glycerol 3-phosphate O-acyltransferase (n-C14:0), EC 2.3.1.51
   1-tetradecanoyl-sn-glycerol 3-phosphate + H+ + Myristoyl-ACP => 1,2-ditetradecanoyl-sn-glycerol 3-phosphate + ACP  (cytosol)

72. CDP-diacylglycerol synthetase (n-C14:0), EC 2.7.7.41
   1,2-ditetradecanoyl-sn-glycerol 3-phosphate + CTP => PPi + H+ + CDP-1,2-ditetradecanoylglycerol  (cytosol)

73. Phosphatidylglycerol synthase (n-C14:0), EC 2.7.8.5
   CDP-1,2-ditetradecanoylglycerol + Glycerol-3-phosphate => Phosphatidylglycerophosphate ditetradecanoyl + CMP  (cytosol)

74. Phosphatidate phosphatase (n-C14:0), EC 3.1.3.4
   H2O + 1,2-ditetradecanoyl-sn-glycerol 3-phosphate => Phosphate + H+ + 1,2-Diacyl-sn-glycerol ditetradecanoyl  (cytosol)

75. myristoyl-UDP-glucosyltransferase (monoglucosyl)
   1,2-Diacyl-sn-glycerol ditetradecanoyl + UDP-glucose => Monoglucosyl-1,2 dimyristoylglycerol + UDP  (cytosol)

76. myristoyl-UDP-glucosyltransferase (diglucosyl)
   UDP-glucose + Monoglucosyl-1,2 dimyristoylglycerol => Diglucosyl-1,2 dimyristoylglycerol + UDP  (cytosol)

77. L-Aspartate:ammonia ligase (ADP-forming), EC 6.3.1.4
   ATP + NH3 + L-Aspartate => L-Asparagine + ADP + Phosphate + H+  (cytosol)